Organism: Nelumbo nucifera
Source: SacredlotusCyc enzyme list, placed on PMN pathways by enzyme name (computationally predicted pathway/genome database)

Reaction steps:
1. UDP-N-acetyl-α-D-glucosamine + a (3R)-3-hydroxytetradecanoyl-[acp] => UDP-3-O-[(3R)-3-hydroxymyristoyl]-N-acetyl-α-D-glucosamine + a soluble [acyl-carrier protein] (EC 2.3.1.129)
   enzyme: UDP-N-acetylglucosamine acyltransferase, encoded by LOC104600757
2. UDP-3-O-[(3R)-3-hydroxymyristoyl]-N-acetyl-α-D-glucosamine + H2O => UDP-3-O-[(3R)-3-hydroxymyristoyl]-α-D-glucosamine + acetate (EC 3.5.1.108)
   enzyme: UDP-3-O-acyl-N-acetylglucosamine deacetylase, encoded by LOC104608094
3. a (3R)-3-hydroxytetradecanoyl-[acp] + UDP-3-O-[(3R)-3-hydroxymyristoyl]-α-D-glucosamine => UDP-2-N,3-O-bis[(3R)-3-hydroxytetradecanoyl]-α-D-glucosamine + a soluble [acyl-carrier protein] + H+ (EC 2.3.1.191)
   enzyme: UDP-3-O-(3-hydroxymyristoyl)glucosamine N-acyltransferase, encoded by LOC104585687
4. H2O + UDP-2-N,3-O-bis[(3R)-3-hydroxytetradecanoyl]-α-D-glucosamine => 2 H+ + lipid X (E. coli) + UMP (EC 3.6.1.54)
   no enzyme is linked to this step in the database
5. lipid X (E. coli) + UDP-2-N,3-O-bis[(3R)-3-hydroxytetradecanoyl]-α-D-glucosamine => lipid A disaccharide (E. coli) + UDP + H+ (EC 2.4.1.182)
   enzyme: lipid A disaccharide synthase, encoded by LOC104594130, LOC109115428
6. lipid A disaccharide (E. coli) + ATP => lipid IVA (E. coli) + ADP + H+ (EC 2.7.1.130)
   enzyme: tetraacyldisaccharide 4'-kinase, encoded by LOC104612775

Genes (6): LOC104600757, LOC104608094, LOC104585687, LOC104594130, LOC109115428, LOC104612775

Pathway name: lipid IVA biosynthesis

Identifier: NAGLIPASYN-PWY
Synonyms: lipid-A-precursor biosynthesis (E. coli)
Pathway class: Lipid IVA Biosynthesis
Linked pathways: UDP-N-acetyl-α-D-glucosamine -> UDP-N-acetyl-D-glucosamine biosynthesis I; lipid IVA (E. coli) -> Kdo transfer to lipid IVA I; a (3R)-3-hydroxytetradecanoyl-[acp] -> palmitate biosynthesis II (bacteria and plants)
Evidence in the reference record: experimental

Summary (from the reference record of this pathway):
Lipid A is a major cell envelop component of Gram-negative bacteria. There is no evidence of existence of lipid A in plants. However many gene homologous of the pathway have been identified from the Arabidopsis genome. It suggests that plants may use a similar pathway in synthesizing structural-similar compounds.
